MapMan bin: Cytoskeleton organisation > nuclear dynamics > nuclear shape determination > lamin-like protein (CRWN)
Species: Chenopodium quinoa
Database: MapMan bin assignment (MapMan store resource 546)
Identifier: 20.4.3.1
Parent bin: Cytoskeleton organisation > nuclear dynamics > nuclear shape determination

Genes assigned to this bin (6):
aur62002935-ra, aur62003155-ra, aur62007744-ra, aur62007977-ra, aur62008955-ra, aur62014548-ra
